# Nonribosomal peptide structures - Edwardsiella sp. LADL05-105
KEGG pathway edl01054
Organism: Edwardsiella sp. LADL05-105 (Prokaryotes > Bacteria > Enterobacteria > Edwardsiella)
The steps and any description are KEGG's general ones. This genome's genes are matched to them by orthology.
Class: Metabolism > Metabolism of terpenoids and polyketides

Genes
- AAZ33_04895: amino acid racemase [K01779; EC 5.1.1.13]
